Organism: Brassica napus
Source: PlantRegMap
Method: promoter motif matches that lie in conserved elements or pass the FunTFBS conservation filter

Targets with a functional binding site (FunTFBS) (51):
BnaA01g21390D, BnaA01g26920D, BnaA01g34180D, BnaA02g25810D, BnaA03g00630D, BnaA03g08810D, BnaA03g11060D, BnaA03g18590D, BnaA03g20490D, BnaA03g44890D, BnaA03g50930D, BnaA04g01060D, BnaA04g10090D, BnaA04g24760D, BnaA04g25190D, BnaA04g28180D, BnaA06g10100D, BnaA06g37850D, BnaA07g04110D, BNAA07G32070D, BnaA08g28340D, BnaA08g28360D, BnaA09g03980D, BNAA09G56820D, BnaA10g03840D,
BnaA10g25210D, BnaC01g02130D, BnaC01g16430D, BnaC01g17730D, BnaC01g37090D, BnaC02g37930D, BnaC03g05370D, BnaC03g19760D, BnaC03g24510D, BnaC04g03100D, BnaC04g10150D, BnaC05g03780D, BnaC05g29950D, BnaC06g18730D, BnaC07g05180D, BnaC07g36890D, BnaC08g01400D, BnaC08g04220D, BnaC08g41200D, BnaC08g41530D, BnaC08g49990D, BnaC09g26770D, BnaC09g50140D, BnaCnng56760D, BnaCnng71820D,
BnaCnng72130D

Regulon: BnaA06g40090D targets
